Phylloquinone biosynthesis in Volvox carteri

Organism: Volvox carteri. PlantSEED functional roles with their genes and reactions; genes were assigned by protein similarity to curated Arabidopsis enzymes.

O-succinylbenzoic acid--CoA ligase (EC 6.2.1.26)
  genes: Vocar20009703m
  ATP + CoA + Succinylbenzoate <=> ADP + Phosphate + Succinylbenzoyl-CoA
Naphthoate synthase (EC 4.1.3.36)
  genes: Vocar20000442m
  H+ + Succinylbenzoyl-CoA => H2O + 1,4-Dihydroxy-2-naphthoyl-CoA
1,4-dihydroxy-2-naphthoate polyprenyltransferase (EC 2.5.1.74)
  genes: Vocar20002096m
  H+ + 1-4-Dihydroxy-2-naphthoate + Phytyl diphosphate => CO2 + PPi + 3-phytyl-1,4-naphtoquinol
2-heptaprenyl-1,4-naphthoquinone methyltransferase MenG of phylloquinone biosynthesis (EC 2.1.1.-)
  genes: Vocar20010644m
  S-Adenosyl-L-methionine + 3-phytyl-1,4-naphtoquinol <=> S-Adenosyl-homocysteine + H+ + Phytonadiol
Geranylgeranyl pyrophosphate synthetase (EC 2.5.1.29)
  genes: Vocar20013357m
  Isopentenyldiphosphate + Farnesyldiphosphate => PPi + Geranylgeranyl diphosphate
Geranylgeranyl diphosphate reductase (EC 1.3.1.83)
  genes: Vocar20009211m
  NADPH + H+ + Tetrahydrogeranylgeranyl diphosphate => NADP + Phytyl diphosphate
  NADPH + H+ + Dihydrogeranylgeranyl diphosphate => NADP + Tetrahydrogeranylgeranyl diphosphate
  NADPH + H+ + Geranylgeranyl diphosphate => NADP + Dihydrogeranylgeranyl diphosphate
  NADPH + H+ + GG-chl a <=> NADP + dihydroGG-chl a
  NADPH + 2 H+ + tetrahydroGG-chl a <=> NADP + Chlorophyll a
  NADPH + H+ + dihydroGG-chl a <=> NADP + tetrahydroGG-chl a

Class: Cofactors

MetaCyc pathways covered: phylloquinol biosynthesis; phytyl diphosphate biosynthesis